Phosphatidylglycerol biosynthesis in Paracoccus chinensis

Class: Phospholipid metabolism. Proteins placed by automatic annotation (unreviewed entries).

Sub-pathway: phosphatidylglycerol from CDP-diacylglycerol
Step 2 of 2: phosphatidylglycerophosphatase (EC 3.1.3.27). Genes: SAMN04487971_10618 (A0A1G9H3X1)
  a 1,2-diacyl-sn-glycero-3-phospho-(1'-sn-glycero-3'-phosphate) + H2O = a 1,2-diacyl-sn-glycero-3-phospho-(1'-sn-glycerol) + phosphate [RHEA:33751]
